MapMan bin: Protein homeostasis > ubiquitin-proteasome system > ubiquitin-fold protein conjugation > RUB/NEDD8 conjugation (neddylation)
Species: Populus trichocarpa
Database: MapMan bin assignment (PLAZA 5.0)
Identifier: 19.2.2.3
Parent bin: Protein homeostasis > ubiquitin-proteasome system > ubiquitin-fold protein conjugation
Child terms with annotated genes: Protein homeostasis > ubiquitin-proteasome system > ubiquitin-fold protein conjugation > RUB/NEDD8 conjugation (neddylation) > ubiquitin-fold protein (RUB) (3); Protein homeostasis > ubiquitin-proteasome system > ubiquitin-fold protein conjugation > RUB/NEDD8 conjugation (neddylation) > RUB activating E1 heterodimer (4); Protein homeostasis > ubiquitin-proteasome system > ubiquitin-fold protein conjugation > RUB/NEDD8 conjugation (neddylation) > RUB conjugation E2 protein (RCE1) (5); Protein homeostasis > ubiquitin-proteasome system > ubiquitin-fold protein conjugation > RUB/NEDD8 conjugation (neddylation) > RUB ligase E3 activities (4)

Protein homeostasis > ubiquitin-proteasome system > ubiquitin-fold protein conjugation > RUB/NEDD8 conjugation (neddylation) > ubiquitin-fold protein (RUB) (3):
- LOC7464783 (ubiquitin-NEDD8-like protein RUB2)
- LOC7480437 (ubiquitin-NEDD8-like protein RUB1)
- LOC7468753 (ubiquitin-NEDD8-like protein RUB2)

Protein homeostasis > ubiquitin-proteasome system > ubiquitin-fold protein conjugation > RUB/NEDD8 conjugation (neddylation) > RUB activating E1 heterodimer (4):
LOC18103733 LOC7454255 LOC7462056 LOC7497959

Protein homeostasis > ubiquitin-proteasome system > ubiquitin-fold protein conjugation > RUB/NEDD8 conjugation (neddylation) > RUB conjugation E2 protein (RCE1) (5):
LOC7456392, Potri.014G041532, LOC127905788, LOC18099312, LOC7478009

Protein homeostasis > ubiquitin-proteasome system > ubiquitin-fold protein conjugation > RUB/NEDD8 conjugation (neddylation) > RUB ligase E3 activities (4):
LOC18100330, LOC7471662, LOC7462151, LOC18094715
